Organism: Sphingobacterium athyrii. Proteins placed by automatic annotation (unreviewed entries).

Sub-pathway: S-adenosyl-L-methionine from L-methionine
Step 1 of 1: methionine adenosyltransferase (EC 2.5.1.6). Genes: metK (DCO56_14900, A0A363NR41)
  L-methionine + ATP + H2O = S-adenosyl-L-methionine + phosphate + diphosphate [RHEA:21080]

Pathway: S-adenosyl-L-methionine biosynthesis (amino-acid biosynthesis) in Sphingobacterium athyrii.
